One subsystem of EMBL GEMs Thiothrix caldifontis DSM 21228, a genome-scale metabolic model of Thiothrix caldifontis DSM 21228: 3 reactions and 3 genes.
The model file names no subsystems; reactions are grouped by the subsystem or pathway that their identifiers have in BiGG, VMH, KEGG or MetaCyc, so a group may be only a fragment of its pathway.

1. Pyruvate carboxylase, EC 6.4.1.1
   ATP + Bicarbonate + Pyruvate => ADP + H+ + Oxaloacetate + Phosphate  (cytosol)
   Genes: WP_093069770.1

2. Pyruvate dehydrogenase (dihydrolipoamide dehydrogenase) reversible, EC 1.8.1.4
   NAD+ + Dihydrolipoamide => H+ + NADH + Lipoamide  (cytosol)
   Genes: WP_093066718.1

3. Oxoglutarate dehydrogenase (lipoamide), EC 1.2.4.2
   2-Oxoglutarate + H+ + Lipoamide <=> CO2 + S Succinyldihydrolipoamide  (cytosol)
   Genes: WP_093068733.1

Genes: WP_093068733.1, WP_093069770.1, WP_093066718.1

Subsystem: TCA cycle